A KEGG organism pathway
Organism: Algoriphagus sp. NBT04N3 (Prokaryotes > Bacteria > Bacteroidota > Algoriphagus)
Projected from a reference pathway through KEGG orthologs, so not all of it need apply to this organism.

[Genes]
* mutS (GYM62_17365): DNA mismatch repair protein MutS [K03555]
* GYM62_02770: endonuclease MutS2 [K07456]
* mutL (GYM62_14420): DNA mismatch repair endonuclease MutL [K03572]
* GYM62_19660: UvrD-helicase domain-containing protein [K03657; EC 5.6.2.4]
* xseA (GYM62_10060): exodeoxyribonuclease VII large subunit [K03601; EC 3.1.11.6]
* xseB (GYM62_10065): exodeoxyribonuclease VII small subunit [K03602; EC 3.1.11.6]
* recJ (GYM62_18045): single-stranded-DNA-specific exonuclease RecJ [K07462; EC 3.1.-.-]
* ssb (GYM62_03045): single-stranded DNA-binding protein [K03111]
* GYM62_03505: single-stranded DNA-binding protein [K03111]
* ssb (GYM62_09985): single-stranded DNA-binding protein [K03111]
* GYM62_18785: single-stranded DNA-binding protein [K03111]
* dnaE (GYM62_00485): DNA polymerase III subunit alpha [K02337; EC 2.7.7.7]
* GYM62_05230: DNA polymerase III subunit alpha [K02337; EC 2.7.7.7]
* dnaN (GYM62_19865): DNA polymerase III subunit beta [K02338; EC 2.7.7.7]
* GYM62_13370: DNA polymerase III subunit gamma/tau [K02343; EC 2.7.7.7]
* holA (GYM62_05860): DNA polymerase III subunit delta [K02340; EC 2.7.7.7]
* GYM62_13495: DNA polymerase III subunit [K02341; EC 2.7.7.7]
* GYM62_07560: 3'-5' exonuclease [K02342; EC 2.7.7.7]
* GYM62_09095: GIY-YIG nuclease family protein [K02342; EC 2.7.7.7]
* GYM62_16715: 3'-5' exonuclease [K02342; EC 2.7.7.7]
* GYM62_17890: hypothetical protein [K02342; EC 2.7.7.7]
* ligA (GYM62_10050): NAD-dependent DNA ligase LigA [K01972; EC 6.5.1.2]

Name of this pathway: Mismatch repair - Algoriphagus sp. NBT04N3
KEGG pathway algo03430
Class: Genetic Information Processing > Replication and repair
